Styrene degradation - Cellulomonas wangleii
KEGG pathway cwan00643
Organism: Cellulomonas wangleii (Prokaryotes > Bacteria > Actinomycetota > Cellulomonas)
Genes are placed on KEGG's reference pathway by orthology. The organism may not use every step.
Class: Metabolism > Xenobiotics biodegradation and metabolism

Reactions
* Acrylamide => Acrylic acid. Acrylic acid + Ammonia <=> Acrylamide + H2O (R05551, EC 3.5.1.4). Catalysed by amidase: KG103_14100.
* 3-Vinylcatechol => 2-Hydroxy-6-oxoocta-2,4,7-trienoate. 3-Vinylcatechol + Oxygen <=> 2-Hydroxy-6-oxoocta-2,4,7-trienoate (R05404, EC 1.13.11.2). Catalysed by catechol 2,3-dioxygenase: KG103_16515.
* 2-Phenylacetamide => Phenylacetic acid. 2-Phenylacetamide + H2O <=> Phenylacetic acid + Ammonia (R02540, EC 3.5.1.4). Catalysed by amidase: KG103_14100.
